Pathway: Virion - Ebolavirus, Lyssavirus and Morbillivirus - Cimex lectularius (bed bug)
KEGG pathway clec03265
Organism: Cimex lectularius (bed bug) (Eukaryotes > Animals > Insects > other Insecta)
Projected from a reference pathway through KEGG orthologs, so not all of it need apply to this organism.
Class: Genetic Information Processing > Information processing in viruses

Genes
- 106670210: Niemann-Pick type protein homolog 1B-like [K12385]
- Npc1a (106674102): Niemann-Pick C1 protein isoform X1 [K12385]
- Fas2 (106671057): fasciclin-2 isoform X1 [K06491]
